Tetrahydrofolate interconversion in Ditibartonella choladocola

Class: One-carbon metabolism. Proteins placed by automatic annotation (unreviewed entries).

Member: glycine hydroxymethyltransferase (EC 2.1.2.1); D-alanine 2-hydroxymethyltransferase (EC 2.1.2.7). Genes: glyA (BBC0122_010290, A0A1U9MHM3)
  (6R)-5,10-methylene-5,6,7,8-tetrahydrofolate + glycine + H2O = (6S)-5,6,7,8-tetrahydrofolate + L-serine [RHEA:15481]
  (6R)-5,10-methylene-5,6,7,8-tetrahydrofolate + D-alanine + H2O = 2-methylserine + (6S)-5,6,7,8-tetrahydrofolate [RHEA:10064]
Member: methylenetetrahydrofolate reductase (NADH) (EC 1.5.1.54); methylenetetrahydrofolate reductase [NAD(P)H] (EC 1.5.1.20). Genes: BBC0122_015540 (A0A1U9MI87)
  (6S)-5-methyl-5,6,7,8-tetrahydrofolate + NAD(+) = (6R)-5,10-methylene-5,6,7,8-tetrahydrofolate + NADH + H(+) [RHEA:19821]
Member: formate--tetrahydrofolate ligase (EC 6.3.4.3). Genes: fhs (BBC0122_016900, A0A1U9MJH0)
  (6S)-5,6,7,8-tetrahydrofolate + formate + ATP = (6R)-10-formyltetrahydrofolate + ADP + phosphate [RHEA:20221]
Member: methenyltetrahydrofolate cyclohydrolase (EC 3.5.4.9); methylenetetrahydrofolate dehydrogenase (NADP(+)) (EC 1.5.1.5). Genes: folD (BBC0122_021390, A0A1U9MJZ5)
  (6R)-5,10-methenyltetrahydrofolate + H2O = (6R)-10-formyltetrahydrofolate + H(+) [RHEA:23700]
  (6R)-5,10-methylene-5,6,7,8-tetrahydrofolate + NADP(+) = (6R)-5,10-methenyltetrahydrofolate + NADPH [RHEA:22812]
